Organism: Epibacterium ulvae. Proteins placed by automatic annotation (unreviewed entries).

Member: glycerol-3-phosphate dehydrogenase [NAD(P)(+)] (EC 1.1.1.94); glycerol-3-phosphate dehydrogenase (NAD(+)) (EC 1.1.1.8). Genes: gpsA (SAMN04488118_11483, A0A1G5REQ7)
  sn-glycerol 3-phosphate + NAD(+) = dihydroxyacetone phosphate + NADH + H(+) [RHEA:11092]
  sn-glycerol 3-phosphate + NADP(+) = dihydroxyacetone phosphate + NADPH + H(+) [RHEA:11096]

Pathway: glycerophospholipid metabolism (membrane lipid metabolism) in Epibacterium ulvae.
